Methionine biosynthesis in Natronoglycomyces albus DSM 106290

Genome GCF_016925535.1 (Actinomycetota); 6 of 10 orthologous groups present.

- ThrA, Homoserine dehydrogenase (COG0460; EC 1.1.1.3): JQS30_RS04355 (WP_213172164.1, 435 aa)
- MetC, Cystathionine gamma-synthase (COG0626; EC 2.5.1.48): JQS30_RS00310 (WP_213171432.1, 387 aa), JQS30_RS12990 (WP_213170673.1, 381 aa)
- MetE, Methionine synthase II (cobalamin-independent) (COG0620; EC 2.1.1.14): JQS30_RS04365 (WP_213172165.1, 746 aa)
- MetH1, Methionine synthase I (cobalamin-dependent), methyltransferase domain (COG0646; EC 2.1.1.13): JQS30_RS07450 (WP_213172728.1, 1173 aa)
- MetH2, Methionine synthase I, cobalamin-binding domain (COG1410; EC 2.1.1.13): JQS30_RS07450 (WP_213172728.1, 1173 aa)
- MetK, S-adenosylmethionine synthetase (COG0192; EC 2.5.1.6): JQS30_RS06930 (WP_213172632.1, 397 aa)
Not found in this genome: MetA (COG1897), MET2 (COG2021), MET17 (COG2873), MetK2 (COG1812)
